Pathway: Selenocompound metabolism - Modestobacter italicus
KEGG pathway mmar00450
Organism: Modestobacter italicus (Prokaryotes > Bacteria > Actinomycetota > Modestobacter)
Genes are placed on KEGG's reference pathway by orthology. The organism may not use every step.
Class: Metabolism > Metabolism of other amino acids

## Reactions
L-Selenocysteine => L-Alanine + Hydrogen selenide. L-Selenocysteine + Reduced acceptor <=> Hydrogen selenide + L-Alanine + Acceptor (R03599, EC 4.4.1.16). Catalysed by cysteine desulfurase / selenocysteine lyase: sufS (MODMU_3608).
Hydrogen selenide => Selenophosphoric acid. ATP + Hydrogen selenide + H2O <=> AMP + Selenophosphoric acid + Orthophosphate (R03595, EC 2.7.9.3). Catalysed by selenide, water dikinase: selD (MODMU_1747).
L-Seryl-tRNA(Sec) + Selenophosphoric acid => L-Selenocysteinyl-tRNA(Sec). L-Seryl-tRNA(Sec) + Selenophosphoric acid <=> L-Selenocysteinyl-tRNA(Sec) + Orthophosphate (R08219, EC 2.9.1.1). Catalysed by L-seryl-tRNA(Ser) seleniumtransferase: selA (MODMU_1748).
Selenate => Adenylyl selenate. ATP + Selenate <=> Diphosphate + Adenylyl selenate (R04929, EC 2.7.7.4). Catalysed by sulfate adenylyltransferase subunit 1: cysN (MODMU_5066); sulfate adenylyltransferase subunit 2: cysD (MODMU_5065); sulfate adenylyltransferase: cysC (MODMU_0488).
Se-Methyl-L-selenocysteine => Methaneselenol. Se-Methyl-L-selenocysteine + H2O <=> Pyruvate + Ammonia + Methaneselenol (R09366, EC 4.4.1.1). Catalysed by cystathionine gamma-lyase: MODMU_4454.
L-Selenocysteine => L-Selenocystathionine. O-Phosphorylhomoserine + L-Selenocysteine <=> L-Selenocystathionine + Orthophosphate (R04944, EC 2.5.1.48). Catalysed by cystathionine gamma-synthase: metB (MODMU_4606).
L-Selenocystathionine => Selenohomocysteine. L-Selenocystathionine + H2O <=> Selenohomocysteine + Ammonia + Pyruvate (R04941, EC 4.4.1.13). Catalysed by cysteine-S-conjugate beta-lyase: MODMU_0219.
Selenohomocysteine => L-Selenomethionine. Selenohomocysteine + 5-Methyltetrahydropteroyltri-L-glutamate <=> L-Selenomethionine + Tetrahydropteroyltri-L-glutamate (R09365, EC 2.1.1.13, 2.1.1.14). Catalysed by 5-methyltetrahydrofolate--homocysteine methyltransferase: metH (MODMU_2592); 5-methyltetrahydropteroyltriglutamate--homocysteine methyltransferase: metE (MODMU_1253).
L-Selenomethionine => Methaneselenol. L-Selenomethionine + H2O <=> Methaneselenol + Ammonia + 2-Oxobutanoate (R04770, EC 4.4.1.1). Catalysed by cystathionine gamma-lyase: MODMU_4454.
L-Selenomethionine => Selenomethionyl-tRNA(Met). ATP + L-Selenomethionine + tRNA(Met) <=> AMP + Diphosphate + Selenomethionyl-tRNA(Met) (R04773, EC 6.1.1.10). Catalysed by methionyl-tRNA synthetase: metG (MODMU_0946).
L-Selenocysteine => L-Selenocystathionine. O-Succinyl-L-homoserine + L-Selenocysteine <=> L-Selenocystathionine + Succinate (R04946, EC 2.5.1.48). Catalysed by cystathionine gamma-synthase: metB.
Selenite => Hydrogen selenide. Hydrogen selenide + 3 NADP+ + 3 H2O <=> Selenite + 3 NADPH + 5 H+ (R03596, EC 1.8.1.9). Catalysed by thioredoxin reductase (NADPH): MODMU_1254, trxB (MODMU_2052), trxB (MODMU_2942), MODMU_4032, trxB (MODMU_5585).
Methylselenic acid => Methaneselenol. 2 NADPH + 2 H+ + Methylselenic acid <=> 2 NADP+ + 2 H2O + Methaneselenol (R09372, EC 1.8.1.9). Catalysed by thioredoxin reductase (NADPH): MODMU_1254, trxB, MODMU_4032.

## Compounds on the reference map, across all species
Protein; L-Alanine; Hydrogen selenide; Dimethyl selenide; Selenophosphoric acid; L-Selenomethionine; Selenomethionyl-tRNA(Met); Selenite; Adenylyl selenate; L-Selenocysteine; Se-Methyl-L-selenocysteine; Se-Methylselenomethionine; gamma-Glutamyl-Se-methylselenocysteine; Selenate; Selenohomocysteine; L-Selenocystathionine; Methaneselenol; L-Seryl-tRNA(Sec); L-Selenocysteinyl-tRNA(Sec); O-Phosphoseryl-tRNA(Sec); Selenodiglutathione; Glutathioselenol; Trimethylselenonium; 1-Methylseleno-N-acetyl-D-galactosamine; Methylselenic acid; Methylselenopyruvate; Methylselenocysteine Se-oxide
